Vesicle trafficking > multi-pathway trafficking regulation > vesicle tethering > GARP/EARP complexes
Physcomitrium patens, MapMan bin assignment (MapMan store resource 542)

Identifier: 22.5.2.8
Parent bin: Vesicle trafficking > multi-pathway trafficking regulation > vesicle tethering
Child terms with annotated genes: Vesicle trafficking > multi-pathway trafficking regulation > vesicle tethering > GARP/EARP complexes > component VPS51/UNH (2); Vesicle trafficking > multi-pathway trafficking regulation > vesicle tethering > GARP/EARP complexes > component VPS52/POK (1); Vesicle trafficking > multi-pathway trafficking regulation > vesicle tethering > GARP/EARP complexes > component VPS53/HIT1 (2); Vesicle trafficking > multi-pathway trafficking regulation > vesicle tethering > GARP/EARP complexes > GARP-specific component VPS54 (2); Vesicle trafficking > multi-pathway trafficking regulation > vesicle tethering > GARP/EARP complexes > EARP-specific component Syndetin-like (3)

Vesicle trafficking > multi-pathway trafficking regulation > vesicle tethering > GARP/EARP complexes > component VPS51/UNH (2):
- pp3c12_23510v3.1
- pp3c3_36800v3.1

Vesicle trafficking > multi-pathway trafficking regulation > vesicle tethering > GARP/EARP complexes > component VPS52/POK (1):
- pp3c4_27380v3.1

Vesicle trafficking > multi-pathway trafficking regulation > vesicle tethering > GARP/EARP complexes > component VPS53/HIT1 (2):
pp3c8_8190v3.1, pp3c24_4920v3.1

Vesicle trafficking > multi-pathway trafficking regulation > vesicle tethering > GARP/EARP complexes > GARP-specific component VPS54 (2):
pp3c11_18680v3.1, pp3c7_5040v3.1

Vesicle trafficking > multi-pathway trafficking regulation > vesicle tethering > GARP/EARP complexes > EARP-specific component Syndetin-like (3):
- pp3c5_16860v3.1
- pp3c16_8720v3.1
- pp3c25_5430v3.1
